Pyridoxine 5'-phosphate biosynthesis in Streptomyces himalayensis subsp. aureolus

Class: Cofactor biosynthesis. Proteins placed by automatic annotation (unreviewed entries).

Sub-pathway: pyridoxine 5'-phosphate from D-erythrose 4-phosphate
Step 3 of 5: phosphoserine transaminase (EC 2.6.1.52). Genes: serC (H1V43_36945, A0A7W2HKD8)
  4-(phosphooxy)-L-threonine + 2-oxoglutarate = (R)-3-hydroxy-2-oxo-4-phosphooxybutanoate + L-glutamate [RHEA:16573]
  O-phospho-L-serine + 2-oxoglutarate = 3-phosphooxypyruvate + L-glutamate [RHEA:14329]
